ADGRB1
Organism: Sus scrofa

Receptors in cell-cell communication lists:
- RTN4R: listed by ConnectomeDB2025; inferred from the human pair; PMID 30477585
- RTN4RL1: listed by ConnectomeDB2025; inferred from the human pair; PMID 30477585
- RTN4RL2: listed by ConnectomeDB2025; inferred from the human pair; PMID 30477585